# Migut.H01092 targets

Organism: Mimulus guttatus
Source: PlantRegMap
Method: promoter scan with the factor's binding motif, no further support

Genes with the motif in their promoter (470):
Migut.A00015, Migut.A00110, Migut.A00223, Migut.A00249, Migut.A00494, Migut.A00523, Migut.A00643, Migut.A00646, Migut.A00657, Migut.A00667, Migut.A00690, Migut.A00703, Migut.A00713, Migut.A00838, Migut.A00851, Migut.A00900, Migut.A00954, Migut.A01093, Migut.A01186, Migut.A01205, Migut.B00090, Migut.B00110, Migut.B00539, Migut.B00563, Migut.B00581,
Migut.B00651, Migut.B00685, Migut.B00693, Migut.B00761, Migut.B00772, Migut.B00778, Migut.B00839, Migut.B00920, Migut.B00931, Migut.B00934, Migut.B00935, Migut.B00942, Migut.B00985, Migut.B00989, Migut.B01005, Migut.B01009, Migut.B01039, Migut.B01061, Migut.B01066, Migut.B01071, Migut.B01119, Migut.B01127, Migut.B01146, Migut.B01161, Migut.B01207,
Migut.B01262, Migut.B01336, Migut.B01625, Migut.B01695, Migut.B01707, Migut.B01805, Migut.B01821, Migut.B01832, Migut.B01917, Migut.C00004, Migut.C00177, Migut.C00285, Migut.C00430, Migut.C00468, Migut.C00527, Migut.C00616, Migut.C00694, Migut.C00701, Migut.C00703, Migut.C00811, Migut.C00886, Migut.C01044, Migut.C01049, Migut.C01058, Migut.C01111,
Migut.C01124, Migut.C01148, Migut.C01167, Migut.C01247, Migut.C01297, Migut.D00046, Migut.D00047, Migut.D00050, Migut.D00068, Migut.D00184, Migut.D00214, Migut.D00351, Migut.D00507, Migut.D00669, Migut.D00695, Migut.D00766, Migut.D00906, Migut.D01053, Migut.D01097, Migut.D01131, Migut.D01460, Migut.D01481, Migut.D01491, Migut.D01510, Migut.D01513,
Migut.D01534, Migut.D01538, Migut.D01592, Migut.D01626, Migut.D01645, Migut.D01671, Migut.D01728, Migut.D01741, Migut.D01742, Migut.D01834, Migut.D01930, Migut.D02129, Migut.D02177, Migut.D02195, Migut.D02241, Migut.D02313, Migut.D02316, Migut.D02366, Migut.D02424, Migut.D02427, Migut.D02471, Migut.D02518, Migut.D02519, Migut.D02589, Migut.E00001,
Migut.E00080, Migut.E00202, Migut.E00219, Migut.E00262, Migut.E00310, Migut.E00329, Migut.E00378, Migut.E00526, Migut.E00576, Migut.E00639, Migut.E00759, Migut.E00834, Migut.E00858, Migut.E00866, Migut.E00873, Migut.E00879, Migut.E00923, Migut.E00931, Migut.E00953, Migut.E01052, Migut.E01091, Migut.E01253, Migut.E01254, Migut.E01332, Migut.E01398,
Migut.E01523, Migut.E01545, Migut.E01560, Migut.E01600, Migut.E01622, Migut.E01662, Migut.E01706, Migut.E01708, Migut.E01715, Migut.E01750, Migut.E01763, Migut.F00004, Migut.F00061, Migut.F00084, Migut.F00085, Migut.F00285, Migut.F00286, Migut.F00323, Migut.F00733, Migut.F00891, Migut.F00904, Migut.F00906, Migut.F01006, Migut.F01015, Migut.F01126,
Migut.F01196, Migut.F01235, Migut.F01236, Migut.F01285, Migut.F01290, Migut.F01326, Migut.F01329, Migut.F01350, Migut.F01460, Migut.F01500, Migut.F01579, Migut.F01627, Migut.F01873, Migut.F01896, Migut.F01909, Migut.F02025, Migut.F02060, Migut.F02110, Migut.F02122, Migut.G00196, Migut.G00197, Migut.G00293, Migut.G00331, Migut.G00451, Migut.G00452,
Migut.G00463, Migut.G00468, Migut.G00609, Migut.G00712, Migut.G00728, Migut.G00749, Migut.G00758, Migut.G00781, Migut.G00837, Migut.G00945, Migut.G00969, Migut.G00999, Migut.G01035, Migut.G01042, Migut.G01048, Migut.G01072, Migut.G01251, Migut.H00099, Migut.H00106, Migut.H00189, Migut.H00215, Migut.H00227, Migut.H00247, Migut.H00328, Migut.H00339,
Migut.H00429, Migut.H00471, Migut.H00535, Migut.H00568, Migut.H00630, Migut.H00733, Migut.H00742, Migut.H00898, Migut.H00979, Migut.H01177, Migut.H01321, Migut.H01382, Migut.H01386, Migut.H01394, Migut.H01536, Migut.H01596, Migut.H01621, Migut.H01686, Migut.H01690, Migut.H01850, Migut.H01851, Migut.H01937, Migut.H01950, Migut.H01981, Migut.H01999,
Migut.H02014, Migut.H02018, Migut.H02064, Migut.H02066, Migut.H02116, Migut.H02129, Migut.H02217, Migut.H02377, Migut.H02492, Migut.I00033, Migut.I00057, Migut.I00189, Migut.I00202, Migut.I00230, Migut.I00316, Migut.I00359, Migut.I00406, Migut.I00472, Migut.I00499, Migut.I00503, Migut.I00623, Migut.I00776, Migut.I00837, Migut.J00126, Migut.J00146,
Migut.J00319, Migut.J00340, Migut.J00358, Migut.J00435, Migut.J00438, Migut.J00464, Migut.J00546, Migut.J00589, Migut.J00707, Migut.J00720, Migut.J00728, Migut.J00730, Migut.J00831, Migut.J00883, Migut.J00981, Migut.J01018, Migut.J01026, Migut.J01029, Migut.J01107, Migut.J01192, Migut.J01197, Migut.J01305, Migut.J01350, Migut.J01407, Migut.J01462,
Migut.J01627, Migut.J01732, Migut.J01809, Migut.J01822, Migut.K00009, Migut.K00279, Migut.K00304, Migut.K00326, Migut.K00348, Migut.K00422, Migut.K00502, Migut.K00606, Migut.K00646, Migut.K00657, Migut.K00670, Migut.K00721, Migut.K00728, Migut.K00730, Migut.K00755, Migut.K00790, Migut.K00791, Migut.K00808, Migut.K00899, Migut.K00906, Migut.K00908,
Migut.K01067, Migut.K01074, Migut.K01245, Migut.K01264, Migut.K01328, Migut.K01345, Migut.K01360, Migut.K01372, Migut.K01398, Migut.L00094, Migut.L00121, Migut.L00166, Migut.L00240, Migut.L00335, Migut.L00451, Migut.L00480, Migut.L00526, Migut.L00559, Migut.L00696, Migut.L00814, Migut.L00819, Migut.L00836, Migut.L00862, Migut.L00872, Migut.L00932,
Migut.L01089, Migut.L01221, Migut.L01335, Migut.L01447, Migut.L01682, Migut.L01916, Migut.L02009, Migut.M00017, Migut.M00208, Migut.M00324, Migut.M00335, Migut.M00339, Migut.M00391, Migut.M00460, Migut.M00477, Migut.M00483, Migut.M00518, Migut.M00569, Migut.M00570, Migut.M00599, Migut.M00657, Migut.M00658, Migut.M00797, Migut.M00822, Migut.M00973,
Migut.M01012, Migut.M01014, Migut.M01092, Migut.M01099, Migut.M01226, Migut.M01229, Migut.M01230, Migut.M01437, Migut.M01468, Migut.M01476, Migut.M01496, Migut.M01659, Migut.M01670, Migut.M01702, Migut.M01703, Migut.M01775, Migut.M01823, Migut.M01834, Migut.M01837, Migut.M01869, Migut.M01879, Migut.M01924, Migut.M01925, Migut.M01998, Migut.M02031,
Migut.M02036, Migut.N00040, Migut.N00168, Migut.N00191, Migut.N00225, Migut.N00250, Migut.N00303, Migut.N00348, Migut.N00412, Migut.N00468, Migut.N00509, Migut.N00555, Migut.N00681, Migut.N00812, Migut.N00836, Migut.N00855, Migut.N00926, Migut.N01082, Migut.N01102, Migut.N01105, Migut.N01108, Migut.N01109, Migut.N01265, Migut.N01269, Migut.N01271,
Migut.N01289, Migut.N01352, Migut.N01460, Migut.N01502, Migut.N01629, Migut.N01668, Migut.N01764, Migut.N01786, Migut.N01792, Migut.N01993, Migut.N02002, Migut.N02003, Migut.N02066, Migut.N02164, Migut.N02249, Migut.N02279, Migut.N02319, Migut.N02334, Migut.N02407, Migut.N02472, Migut.N02538, Migut.N02630, Migut.N02739, Migut.N02828, Migut.N03141,
Migut.N03242, Migut.O00009, Migut.O00033, Migut.O00100, Migut.O00178, Migut.O00197, Migut.O00290, Migut.O00508, Migut.O00539, Migut.O00556, Migut.O00572, Migut.O00599, Migut.O00630, Migut.O00711, Migut.O00774, Migut.O00807, Migut.O00811, Migut.O00820, Migut.O00902, Migut.O00978
